Organism: Lanius ludovicianus. Proteins placed by automatic annotation (unreviewed entries).

Sub-pathway: acetoacetate and fumarate from L-phenylalanine
Step 1 of 6: phenylalanine 4-monooxygenase (EC 1.14.16.1). Genes: Pah (LANLUD_R11567, A0A7K5SFA1)
  (6R)-L-erythro-5,6,7,8-tetrahydrobiopterin + L-phenylalanine + O2 = (4aS,6R)-4a-hydroxy-L-erythro-5,6,7,8-tetrahydrobiopterin + L-tyrosine [RHEA:20273]
Step 2 of 6: tyrosine transaminase (EC 2.6.1.5); aromatic-amino-acid transaminase (EC 2.6.1.57). Genes: Tat (LANLUD_R00568, A0A7K5S7K4)
  L-tyrosine + 2-oxoglutarate = 3-(4-hydroxyphenyl)pyruvate + L-glutamate [RHEA:15093]
Step 4 of 6: homogentisate 1,2-dioxygenase (EC 1.13.11.5). Genes: Hgd (LANLUD_R11249, A0A7K5S695)
  homogentisate + O2 = 4-maleylacetoacetate + H(+) [RHEA:15449]
Step 5 of 6: maleylacetoacetate isomerase (EC 5.2.1.2); glutathione transferase (EC 2.5.1.18). Genes: Gstz1 (LANLUD_R12395, A0A7K5RK07)
  4-maleylacetoacetate = 4-fumarylacetoacetate [RHEA:14817]
  RX + glutathione = an S-substituted glutathione + a halide anion + H(+) [RHEA:16437]
Step 6 of 6: fumarylacetoacetase (EC 3.7.1.2). Genes: Fah (LANLUD_R03676, A0A7K5RF78)
  4-fumarylacetoacetate + H2O = acetoacetate + fumarate + H(+) [RHEA:10244]

Pathway: L-phenylalanine degradation (amino-acid degradation) in Lanius ludovicianus.
